Regulatory circuits of STAT3 signaling
Canis familiaris pathway, WikiPathways WP4538
This pathway was inferred from Homo sapiens pathway WP4538.gpml (WP4538_r129731) with a 100.0% conversion rate.
Classified as: Jak-Stat signaling pathway; regulatory pathway

STAT3 activation works through phosphorylation on at tyrosine 705 by a variety of adaptor kinases (JAK1, JAK2, JAK3, TYK2, SRC), resulting in dimers of STAT3 that translocates into the nucleus. Those adaptor kinases can be activated by a variety of receptors in response to cytokines or growth factors. Besides, an additional phosphate group can be added at serine 727 on each STAT3 (by MAPKs, mTOR, PKC), which enhances the transcriptional activity of STAT3 or directs STAT3 towards the mitochondria. Inside the nucleus, the STAT3 dimers are regulated by a variety of modifying factors, such as acetylation at lysine 685 by histone acetyltransferases, methylation at lysine 140 by histone methyltransferases to favor or impair STAT3 transcriptional activity, respectively. Other regulators of STAT3 include phosphatases (such as PTPRD, SOCS3, TRIM28, PIAS3) and miRNAs.

How the pathway is wired (the order is not curated; it follows the arrows of the diagram):
1. IL20RB:IL20RA complex binds JAK2
2. IL20RB:IL20RA complex binds JAK1
3. IL20RB:IL20RA complex binds TYK2
4. IFNAR1:IFNAR2 complex binds JAK1
5. IFNAR1:IFNAR2 complex binds TYK2
6. CSF2RB:IL3RA complex binds JAK2
7. IL2RA:IL2RB:IL2RG complex binds JAK1
8. IL2RA:IL2RB:IL2RG complex binds INSL3 (JAK3)
9. IL7R:IL2RG complex binds JAK1
10. IL7R:IL2RG complex binds INSL3 (JAK3)
11. EGFR binds JAK1
12. EGFR binds JAK2
13. EGFR binds SRC
14. IFNGR1:IFNGR2 complex binds JAK2
15. IFNGR1:IFNGR2 complex binds JAK1
16. IFNGR1:IFNGR2 complex binds TYK2
17. IL22RA1:IL10RB complex binds JAK2
18. IL22RA1:IL10RB complex binds JAK1
19. IL22RA1:IL10RB complex binds TYK2
20. 2xGHR complex binds TYK2
21. 2xGHR complex binds JAK2
22. 2xPDGFRA complex binds JAK1
23. 2xPDGFRA complex binds JAK2
24. 2xPDGFRA complex binds SRC
25. IL6ST binds TYK2
26. IL6ST binds JAK1
27. IL6ST binds JAK2
28. IL15RA:IL2RB:IL2RG complex binds JAK1
29. IL15RA:IL2RB:IL2RG complex binds INSL3 (JAK3)
30. 2xIL10RA:2xIL10RB complex binds JAK2
31. 2xIL10RA:2xIL10RB complex binds JAK1
32. 2xIL10RA:2xIL10RB complex binds TYK2
33. IL22RA1:IL20RB complex binds JAK2
34. IL22RA1:IL20RB complex binds JAK1
35. IL22RA1:IL20RB complex binds TYK2
36. IL9R (LOC611642):IL2RG complex binds JAK1
37. IL9R (LOC611642):IL2RG complex binds INSL3 (JAK3)
38. 2xMPL complex binds TYK2
39. 2xMPL complex binds JAK2
40. PDGFRA:PDGFRB complex binds JAK1
41. PDGFRA:PDGFRB complex binds JAK2
42. PDGFRA:PDGFRB complex binds SRC
43. CSF2RA:CSF2RB complex binds JAK2
44. (AGTR1, F2RL3, F2RL2, AGTR2, F2R) binds JAK2
45. IFNLR1:IL10RB complex binds JAK2
46. IFNLR1:IL10RB complex binds JAK1
47. IFNLR1:IL10RB complex binds TYK2
48. 2xCSF3R complex binds TYK2
49. 2xCSF3R complex binds JAK2
50. IL21R:IL2RG complex binds JAK1
51. IL21R:IL2RG complex binds INSL3 (JAK3)
52. 2xPDGFRB complex binds JAK1
53. 2xPDGFRB complex binds JAK2
54. 2xPDGFRB complex binds SRC
55. STAT3 modifies STAT3 {P} (stimulated by TYK2, JAK1, JAK2, INSL3 (JAK3), SRC)
56. STAT3 {P} -> 2xSTAT3 {P} complex (bound by STAT3 {P})
57. 2xSTAT3 {P} complex modifies 2xSTAT3 {P} complex (stimulated by (MAPK1, MAPK14, MAPK15, MAPK12, MAPK9, MAPK8, MAPK7, MAPK6, MAPK3, MAPK11, MAPK10, MAPK13, MAPK4), MLST8:MTOR:AKT1S1:RPTOR:DEPTOR complex, MAPKAP1:MLST8:RICTOR:MTOR complex, PRKCB)
58. 2xSTAT3 {P} complex -> 2xSTAT3 {P} complex (dashed line; Translocation)
59. 2xSTAT3 {P} complex modifies 2xSTAT3 {P} complex (stimulated by TRIM28 [nucleus])
60. 2xSTAT3 {P} complex modifies STAT3 {P, M}:STAT3 {M, P} complex (stimulated by SETD7 [nucleus])
61. 2xSTAT3 {P} complex modifies 2xSTAT3 {P, A} complex (stimulated by CREBBP [nucleus])
62. 2xSTAT3 {P} complex modifies 2xSTAT3 {P, M} complex (stimulated by SETD7 [nucleus])
63. 2xSTAT3 {P} complex modifies 2xSTAT3 {A, P} complex (stimulated by CREBBP [nucleus])
64. placeholder miR-19a -| SOCS3
65. SOCS3 -| TYK2
66. SOCS3 -| JAK1
67. SOCS3 -| JAK2
68. placeholder miR-135a-5p miR-17-5p miR-29b miR-124 miR-519a -| PTPRD
69. placeholder miR-135a-5p miR-17-5p miR-29b miR-124 miR-519a -| STAT3
70. STAT3 -| STMN1
71. placeholder miR-7a -> SOCS3
72. placeholder miR-7a -| STAT3
73. STAT3 modifies STAT3 {P} (stimulated by MLST8:MTOR:AKT1S1:RPTOR:DEPTOR complex, (MAPK1, MAPK14, MAPK15, MAPK12, MAPK9, MAPK8, MAPK7, MAPK6, MAPK3, MAPK11, MAPK10, MAPK13, MAPK4), PRKCB, MAPKAP1:MLST8:RICTOR:MTOR complex)
74. STAT3 {P} -> mitochondria (dashed line; Translocation)
75. STAT3 {P} modifies STAT3 (stimulated by (DUSP2, PTPRC, PTPRT, PTPRD))
76. PIAS3 [nucleus] -| 2xSTAT3 {P} complex
77. PIAS3 [nucleus] -| 2xSTAT3 {P, M} complex
78. PIAS3 [nucleus] -| STAT3 {P, M}:STAT3 {M, P} complex
79. PIAS3 [nucleus] -| 2xSTAT3 {A, P} complex
80. PIAS3 [nucleus] -| 2xSTAT3 {P, A} complex

Also drawn, without a connecting line: IL5RA:CSF2RB complex

Members (78): DUSP2, GHR, IFNAR1, IL2RA, IL7R, PTPRC, MAPK1, CSF2RB, SOCS3, IFNGR1, MAPKAP1, MAPK14, CREBBP, SRC, MAPK15, PDGFRB, MAPK12, OSMR, SETD7, IL10RA, MAPK9, IL2RB, TRIM28, IL20RB, IL2RG, JAK2, CSF2RA, PDGFRA, CSF3R, AGTR1, IL12RB2, MAPK8, IL15RA, IL10RB, EGFR, MLST8, F2RL3, F2RL2, STAT3, MAPK7, IL22RA1, IFNLR1, MTOR, MAPK6, IL3RA, LIFR, CTF1, AGTR2, IL20RA, IL6R, AKT1S1, MPL, RICTOR, PTPRT, IL6ST, STMN1, IL27RA, PRKCB, IL21R, RPTOR, MAPK3, IFNGR2, PTPRD, F2R, MAPK11, MAPK10, DEPTOR, PIAS3, MAPK13, LOC611642, IFNAR2, IL11RA, CNTFR, IL5RA, MAPK4, JAK1, TYK2, JAK3

Diagram labels: Type II receptors; Receptors with shared Bc (CSF2RB)-subunit; Receptors with shared yc (IL2RG)-subunit; Receptor tyrosine kinases; Homodimeric cytokine receptors; Receptors with shared GP130 (IL6ST) subunit; G-protein coupled receptors; dephosphorylation; phosphorilation; Translocation; Nucleus; dephosphorilation; methylation; acetylation
Notes on components:
- EGFR: GM-CSFR(homodimericIL-20R,IL-22R,EGFR,PDGFR
- IL27RA: IL-27R,IL-35R,IL-21R(sharedsubunit)
- CNTFR: CNTFR,CT-1R,ycsubunit)
References:
- Roca Suarez AA et al. (2018) Viral manipulation of STAT3: Evade, exploit, and injure. PLoS Pathog. PMID 29543893